Thiamine-triphosphatase (THTPA, UniProt Q2KJ88)

Organism: Bos taurus
EC: 3.6.1.28

Function:
Hydrolase highly specific for thiamine triphosphate (ThTP).

Reactions catalysed:
Thiamine triphosphate + Water => Thiamine pyrophosphate + Phosphate